Ether lipid biosynthesis in Meleagris gallopavo

Class: Glycerolipid metabolism. Proteins placed by automatic annotation (unreviewed entries).

Member: alkylglycerone-phosphate synthase (EC 2.5.1.26). Genes: AGPS (G1NB69)
  a long chain fatty alcohol + a 1-acylglycerone 3-phosphate = a 1-O-alkylglycerone 3-phosphate + a long-chain fatty acid + H(+) [RHEA:36171]
  1-hexadecanoylglycerone 3-phosphate + hexadecan-1-ol = 1-O-hexadecylglycerone 3-phosphate + hexadecanoate + H(+) [RHEA:40659]
  1-hexadecanoylglycerone 3-phosphate + a long-chain fatty acid = a 1-acylglycerone 3-phosphate + hexadecanoate [RHEA:40727]
